Molybdopterin biosynthesis in Etheostoma spectabile

Class: Cofactor biosynthesis. Proteins placed by automatic annotation (unreviewed entries).

Member: molybdopterin molybdotransferase (EC 2.10.1.1); molybdopterin adenylyltransferase (EC 2.7.7.75). Genes: FQN60_015612 (A0A5J5CR51)
  adenylyl-molybdopterin + molybdate = Mo-molybdopterin + AMP + H(+) [RHEA:35047]
  molybdopterin + ATP + H(+) = adenylyl-molybdopterin + diphosphate [RHEA:31331]
Other members. Genes: FQN60_015615 (A0A5J5CQC8)
